MapMan bin: Photosynthesis > photophosphorylation > chlororespiration > NADH dehydrogenase-like (NDH) complex > assembly and maintenance > ndhA-specific mRNA splicing factor
Species: Coffea canephora
Database: MapMan bin assignment (PLAZA 5.0)
Identifier: 1.1.8.1.6.1
Parent bin: Photosynthesis > photophosphorylation > chlororespiration > NADH dehydrogenase-like (NDH) complex > assembly and maintenance

Genes assigned to this bin (1):
- Cc09_g06040
